A KEGG organism pathway
Organism: Duganella dendranthematis (Prokaryotes > Bacteria > Betaproteobacteria > Duganella)
The steps and any description are KEGG's general ones. This genome's genes are matched to them by orthology.

Reactions:
Succinate + Quinone => Fumarate + Hydroquinone. Quinone + Succinate <=> Hydroquinone + Fumarate (R02164, EC 1.3.5.1). Catalysed by succinate dehydrogenase flavoprotein subunit: HH213_02565; succinate dehydrogenase iron-sulfur subunit: HH213_02560; succinate dehydrogenase cytochrome b subunit: sdhC (HH213_02575); succinate dehydrogenase membrane anchor subunit: sdhD (HH213_02570), HH213_29330.
Ubiquinone + NADH + H+ => Ubiquinol + NAD+. Ubiquinone + NADH + H+ + 4 H+ <=> Ubiquinol + NAD+ + 4 H+ (R11945, EC 7.1.1.2). Catalysed by NADH-quinone oxidoreductase subunit A: HH213_01565; NADH-quinone oxidoreductase subunit B: HH213_01560; NADH-quinone oxidoreductase subunit C: HH213_01555; NADH-quinone oxidoreductase subunit D: HH213_01550; NADH-quinone oxidoreductase subunit E: nuoE (HH213_01545); NADH-quinone oxidoreductase subunit F: nuoF (HH213_01540); NADH-quinone oxidoreductase subunit G: HH213_01535; NADH-quinone oxidoreductase subunit H: nuoH (HH213_01530); NADH-quinone oxidoreductase subunit I: nuoI (HH213_01525); NADH-quinone oxidoreductase subunit J: HH213_01520; NADH-quinone oxidoreductase subunit K: nuoK (HH213_01515); NADH-quinone oxidoreductase subunit L: nuoL (HH213_01510); NADH-quinone oxidoreductase subunit M: HH213_01505; NADH-quinone oxidoreductase subunit N: nuoN (HH213_01500).

Other genes on the map:
HH213_23030: NAD(P)/FAD-dependent oxidoreductase [K03885; EC 1.6.5.9]
petA (HH213_12345): ubiquinol-cytochrome c reductase iron-sulfur subunit [K00411; EC 7.1.1.8]
HH213_12340: cytochrome bc complex cytochrome b subunit [K00412]
HH213_12335: cytochrome c1 [K00413]
HH213_16070: protoheme IX farnesyltransferase [K02257; EC 2.5.1.141]
cyoD (HH213_26280): cytochrome o ubiquinol oxidase subunit IV [K02300]
HH213_16045: cytochrome c oxidase subunit 3 [K02276; EC 7.1.1.9]
ctaD (HH213_16030): cytochrome c oxidase subunit I [K02274; EC 7.1.1.9]
ctaD (HH213_27430): cytochrome c oxidase subunit I [K15408; EC 7.1.1.9]
coxB (HH213_16025): cytochrome c oxidase subunit II [K02275; EC 7.1.1.9]
HH213_27435: c-type cytochrome [K02275; EC 7.1.1.9]
HH213_16035: cytochrome c oxidase assembly protein [K02258]
HH213_16065: heme A synthase [K02259; EC 1.17.99.9]
ccoN (HH213_10865): cytochrome-c oxidase, cbb3-type subunit I [K00404; EC 7.1.1.9]
ccoO (HH213_10870): cytochrome-c oxidase, cbb3-type subunit II [K00405]
HH213_10875: cbb3-type cytochrome c oxidase subunit 3 [K00407]
ccoP (HH213_10880): cytochrome-c oxidase, cbb3-type subunit III [K00406]
cyoC (HH213_26285): cytochrome o ubiquinol oxidase subunit III [K02299]
cyoB (HH213_26290): cytochrome o ubiquinol oxidase subunit I [K02298; EC 7.1.1.3]
cyoA (HH213_26295): ubiquinol oxidase subunit II [K02297; EC 7.1.1.3]
HH213_24795: cytochrome ubiquinol oxidase subunit I [K00425; EC 7.1.1.7]
cydB (HH213_24790): cytochrome d ubiquinol oxidase subunit II [K00426; EC 7.1.1.7]
HH213_05005: c-type cytochrome [K08738]
HH213_07240: cache type 2 domain-containing protein [K08738]
HH213_16630: cytochrome c family protein [K08738]
HH213_17605: histidine kinase [K08738]
HH213_20390: c-type cytochrome [K08738]
HH213_27440: c-type cytochrome [K08738]
HH213_27600: cache type 2 domain-containing protein [K08738]
HH213_11370: F0F1 ATP synthase subunit alpha [K02111; EC 7.1.2.2, 7.2.2.1]
atpD (HH213_11380): F0F1 ATP synthase subunit beta [K02112; EC 7.1.2.2, 7.2.2.1]
atpG (HH213_11375): F0F1 ATP synthase subunit gamma [K02115]
HH213_11365: F0F1 ATP synthase subunit delta [K02113]
HH213_11385: F0F1 ATP synthase subunit epsilon [K02114]
atpB (HH213_11350): F0F1 ATP synthase subunit A [K02108]
HH213_11360: F0F1 ATP synthase subunit B [K02109]
atpE (HH213_11355): F0F1 ATP synthase subunit C [K02110]
ppa (HH213_21150): inorganic diphosphatase [K01507; EC 3.6.1.1]
ppk1 (HH213_21855): polyphosphate kinase 1 [K00937; EC 2.7.4.1]
ppk2 (HH213_26315): polyphosphate kinase 2 [K22468; EC 2.7.4.34]

Compounds on the reference map, across all species:
H2O; ATP; NAD+; NADH; Oxygen; ADP; Orthophosphate; Diphosphate; Succinate; H+; Fumarate; Triphosphate

Name of this pathway: Oxidative phosphorylation - Duganella dendranthematis
KEGG pathway dug00190
Class: Metabolism > Energy metabolism

Modules complete in this genome:
Cytochrome c oxidase, cbb3-type (M00156)
NADH:quinone oxidoreductase, prokaryotes (M00144)
Succinate dehydrogenase, prokaryotes (M00149)
Cytochrome bc1 complex respiratory unit (M00151)
Cytochrome c oxidase, prokaryotes (M00155)
Cytochrome o ubiquinol oxidase (M00417)
F-type ATPase, prokaryotes and chloroplasts (M00157)
